Organism: Pelomicrobium methylotrophicum. Proteins placed by automatic annotation (unreviewed entries).

Sub-pathway: IMP from 5-formamido-1-(5-phospho-D-ribosyl)imidazole-4-carboxamide
Step 1 of 1: IMP cyclohydrolase (EC 3.5.4.10); phosphoribosylaminoimidazolecarboxamide formyltransferase (EC 2.1.2.3). Genes: purH (FR698_12415, A0A5C7ER22)
  IMP + H2O = 5-formamido-1-(5-phospho-D-ribosyl)imidazole-4-carboxamide [RHEA:18445]
  (6R)-10-formyltetrahydrofolate + 5-amino-1-(5-phospho-beta-D-ribosyl)imidazole-4-carboxamide = 5-formamido-1-(5-phospho-D-ribosyl)imidazole-4-carboxamide + (6S)-5,6,7,8-tetrahydrofolate [RHEA:22192]

Sub-pathway: N(1)-(5-phospho-D-ribosyl)glycinamide from 5-phospho-alpha-D-ribose 1-diphosphate
Step 1 of 2: amidophosphoribosyltransferase (EC 2.4.2.14). Genes: purF (FR698_03785, A0A5C7EMM5)
  5-phospho-beta-D-ribosylamine + L-glutamate + diphosphate = 5-phospho-alpha-D-ribose 1-diphosphate + L-glutamine + H2O [RHEA:14905]
Step 2 of 2: phosphoribosylamine--glycine ligase (EC 6.3.4.13). Genes: purD (FR698_12410, A0A5C7EJ76)
  5-phospho-beta-D-ribosylamine + glycine + ATP = N(1)-(5-phospho-beta-D-ribosyl)glycinamide + ADP + phosphate + H(+) [RHEA:17453]

Sub-pathway: N(2)-formyl-N(1)-(5-phospho-D-ribosyl)glycinamide from N(1)-(5-phospho-D-ribosyl)glycinamide (10-formyl THF route)
Step 1 of 1: phosphoribosylglycinamide formyltransferase 1 (EC 2.1.2.2). Genes: purN (FR698_10100, A0A5C7EKA2)
  N(1)-(5-phospho-beta-D-ribosyl)glycinamide + (6R)-10-formyltetrahydrofolate = N(2)-formyl-N(1)-(5-phospho-beta-D-ribosyl)glycinamide + (6S)-5,6,7,8-tetrahydrofolate + H(+) [RHEA:15053]

Sub-pathway: 5-amino-1-(5-phospho-D-ribosyl)imidazole from N(2)-formyl-N(1)-(5-phospho-D-ribosyl)glycinamide
Step 1 of 2: phosphoribosylformylglycinamidine synthase (EC 6.3.5.3). Genes: purL (FR698_13565, A0A5C7EUK7)
  N(2)-formyl-N(1)-(5-phospho-beta-D-ribosyl)glycinamide + L-glutamine + ATP + H2O = 2-formamido-N(1)-(5-O-phospho-beta-D-ribosyl)acetamidine + L-glutamate + ADP + phosphate + H(+) [RHEA:17129]
Step 2 of 2: phosphoribosylformylglycinamidine cyclo-ligase (EC 6.3.3.1). Genes: purM (FR698_10105, A0A5C7ETY5)
  2-formamido-N(1)-(5-O-phospho-beta-D-ribosyl)acetamidine + ATP = 5-amino-1-(5-phospho-beta-D-ribosyl)imidazole + ADP + phosphate + H(+) [RHEA:23032]

Sub-pathway: 5-amino-1-(5-phospho-D-ribosyl)imidazole-4-carboxylate from 5-amino-1-(5-phospho-D-ribosyl)imidazole (N5-CAIR route)
Step 1 of 2: 5-(carboxyamino)imidazole ribonucleotide synthase (EC 6.3.4.18). Genes: purK (FR698_01770, A0A5C7ENJ0)
  5-amino-1-(5-phospho-beta-D-ribosyl)imidazole + hydrogencarbonate + ATP = 5-carboxyamino-1-(5-phospho-D-ribosyl)imidazole + ADP + phosphate + 2 H(+) [RHEA:19317]
Step 2 of 2: 5-(carboxyamino)imidazole ribonucleotide mutase (EC 5.4.99.18). Genes: purE (FR698_01765, A0A5C7EKX0)
  5-carboxyamino-1-(5-phospho-D-ribosyl)imidazole + H(+) = 5-amino-1-(5-phospho-D-ribosyl)imidazole-4-carboxylate [RHEA:13193]

Sub-pathway: 5-amino-1-(5-phospho-D-ribosyl)imidazole-4-carboxamide from 5-amino-1-(5-phospho-D-ribosyl)imidazole-4-carboxylate
Step 1 of 2: phosphoribosylaminoimidazolesuccinocarboxamide synthase (EC 6.3.2.6). Genes: purC (FR698_01775, A0A5C7EXT7)
  5-amino-1-(5-phospho-D-ribosyl)imidazole-4-carboxylate + L-aspartate + ATP = (2S)-2-[5-amino-1-(5-phospho-beta-D-ribosyl)imidazole-4-carboxamido]succinate + ADP + phosphate + 2 H(+) [RHEA:22628]
Step 2 of 2: adenylosuccinate lyase (EC 4.3.2.2). Genes: purB (FR698_08215, A0A5C7EY55)
  N(6)-(1,2-dicarboxyethyl)-AMP = fumarate + AMP [RHEA:16853]
  (2S)-2-[5-amino-1-(5-phospho-beta-D-ribosyl)imidazole-4-carboxamido]succinate = 5-amino-1-(5-phospho-beta-D-ribosyl)imidazole-4-carboxamide + fumarate [RHEA:23920]

Pathway: IMP biosynthesis via de novo pathway (purine metabolism) in Pelomicrobium methylotrophicum.
